Organism: Ficus carica

Inferred computationally, by protein orthology, from the curated rice pathway; names of forms and residue numbers follow that pathway's proteins.

Steps (the source gives no order; links and order are inferred where one step's product is used by another), forming a cycle whose starting point here is arbitrary:

Step 1: peptidyl-prolyl cis/trans isomerization of OsIAA11
Homologues of OsIAA11 → Homologues of OsIAA11
Location: nucleoplasm
Catalyst: CYP2:IAA11, peptidyl-prolyl cis-trans isomerase activity (EC 5.2.1.8)
Where:
  Homologues of OsIAA11 = any of FCD_00000604, FCD_00009178, FCD_00035995, FCD_00000979
  CYP2:IAA11 = complex of FCD_00002044, Homologues of OsIAA11
Leads to: step 4, step 2, step 3

Step 2: Interaction of CYP2 with IAA11
FCD_00002044 + Homologues of OsIAA11 → CYP2:IAA11
Location: nucleoplasm
Leads to: step 1

Step 3: Interaction of CYP2 with IAA13
FCD_00002044 + Homologues of OsIAA11 → CYP2:IAA11
Location: nucleoplasm
Leads to: step 1

Step 4: Interaction of cis-trans OsIAA11 conformer with the TIR1
IAA + Homologues of OsIAA11 + FCD_00007004 → TIR1:IAA:cis-trans OsIAA11
Location: nucleoplasm
Where:
  IAA = indole-3-acetic acid
  TIR1:IAA:cis-trans OsIAA11 = complex of FCD_00007004, Homologues of OsIAA11, IAA
Leads to: step 5

Step 5: Ubiquitination and degradation of cis-trans OsIAA11 conformer
Inputs: TIR1:IAA:cis-trans OsIAA11
Location: nucleoplasm

Members (6): FCD_00000604, FCD_00000979, FCD_00002044, FCD_00007004, FCD_00009178, FCD_00035995

These steps make up the pathway: Lateral root initiation
Plant Reactome R-FCR-9030557; GO: lateral root development (GO:0048527)

Parent pathway: Lateral root development